MapMan bin: Protein biosynthesis > ribosome biogenesis > small ribosomal subunit (SSU) > SSU processome > pre-40S ribosomal subunit nuclear assembly > MPP10 module > assembly factor (Imp4)
Species: Tarenaya hassleriana
Database: MapMan bin assignment (PLAZA 5.0)
Identifier: 17.1.3.2.1.1.2
Parent bin: Protein biosynthesis > ribosome biogenesis > small ribosomal subunit (SSU) > SSU processome > pre-40S ribosomal subunit nuclear assembly > MPP10 module

Genes assigned to this bin (2):
- THA.LOC104800270
- THA.LOC104824184
